Organism: Candidatus Nanopelagicus limnae. Proteins placed by automatic annotation (unreviewed entries).

Sub-pathway: 1-deoxy-D-xylulose 5-phosphate from D-glyceraldehyde 3-phosphate and pyruvate
Step 1 of 1: 1-deoxy-D-xylulose-5-phosphate synthase (EC 2.2.1.7). Genes: dxs (B1s21122_02510, A0A249JXG6)
  D-glyceraldehyde 3-phosphate + pyruvate + H(+) = 1-deoxy-D-xylulose 5-phosphate + CO2 [RHEA:12605]

Pathway: 1-deoxy-D-xylulose 5-phosphate biosynthesis (metabolic intermediate biosynthesis) in Candidatus Nanopelagicus limnae.
